7,8-dihydroneopterin triphosphate biosynthesis in Clostridium acidisoli DSM 12555

Class: Cofactor biosynthesis. Proteins placed by automatic annotation (unreviewed entries).

Sub-pathway: 7,8-dihydroneopterin triphosphate from GTP
Step 1 of 1: GTP cyclohydrolase I (EC 3.5.4.16). Genes: folE2 (SAMN02745134_02715, A0A1W1XQH5)
  GTP + H2O = 7,8-dihydroneopterin 3'-triphosphate + formate + H(+) [RHEA:17473]
